DTTP biosynthesis in Rhizobium aethiopicum

Class: Pyrimidine metabolism. Proteins placed by automatic annotation (unreviewed entries).

Member: thymidylate synthase (EC 2.1.1.45). Genes: thyA (GGD53_005744, A0A7W6QDL4)
  dUMP + (6R)-5,10-methylene-5,6,7,8-tetrahydrofolate = 7,8-dihydrofolate + dTMP [RHEA:12104]
